FMN biosynthesis in Tilletiopsis washingtonensis

Class: Cofactor biosynthesis. Proteins placed by automatic annotation (unreviewed entries).

Other members. Genes: FA09DRAFT_319644 (A0A316Z6B3)
